A KEGG organism pathway
Organism: Pandoraea pulmonicola (Prokaryotes > Bacteria > Betaproteobacteria > Pandoraea)
Genes are placed on KEGG's reference pathway by orthology. The organism may not use every step.

## Reaction sequence 1
Step 1: D-Fructose 6-phosphate + D-Glyceraldehyde 3-phosphate <=> D-Erythrose 4-phosphate + D-Xylulose 5-phosphate (R01067, EC 2.2.1.1). Catalysed by transketolase: RO07_05260.
Step 2: D-Erythrose 4-phosphate + D-Fructose 6-phosphate <=> Sedoheptulose 7-phosphate + D-Glyceraldehyde 3-phosphate. Sedoheptulose 7-phosphate + D-Glyceraldehyde 3-phosphate <=> D-Erythrose 4-phosphate + D-Fructose 6-phosphate (R08575, EC 2.2.1.2). Catalysed by transaldolase: RO07_19280.
Step 3: Sedoheptulose 7-phosphate + D-Glyceraldehyde 3-phosphate <=> D-Ribose 5-phosphate + D-Xylulose 5-phosphate (R01641, EC 2.2.1.1). Catalysed by transketolase: RO07_05260.
Step 4: D-Xylulose 5-phosphate <=> D-Ribulose 5-phosphate. D-Ribulose 5-phosphate <=> D-Xylulose 5-phosphate (R01529, EC 5.1.3.1). Catalysed by ribulose-phosphate 3-epimerase: RO07_05765.
Step 5: D-Ribulose 5-phosphate <=> D-Ribose 5-phosphate. D-Ribose 5-phosphate <=> D-Ribulose 5-phosphate (R01056, EC 5.3.1.6). Catalysed by ribose 5-phosphate isomerase A: RO07_19285.

## Reaction sequence 2
Step 1: beta-D-Glucose 6-phosphate => D-Glucono-1,5-lactone 6-phosphate. beta-D-Glucose 6-phosphate + NADP+ <=> D-Glucono-1,5-lactone 6-phosphate + NADPH + H+ (R02736, EC 1.1.1.363, 1.1.1.49). Catalysed by glucose-6-phosphate 1-dehydrogenase: RO07_14740.
Step 2: D-Glucono-1,5-lactone 6-phosphate => 6-Phospho-D-gluconate. D-Glucono-1,5-lactone 6-phosphate + H2O <=> 6-Phospho-D-gluconate (R02035, EC 3.1.1.31). Catalysed by 6-phosphogluconolactonase: RO07_14745.
Step 3: 6-Phospho-D-gluconate => 2-Dehydro-3-deoxy-6-phospho-D-gluconate. 6-Phospho-D-gluconate <=> 2-Dehydro-3-deoxy-6-phospho-D-gluconate + H2O (R02036, EC 4.2.1.12). Catalysed by phosphogluconate dehydratase: RO07_12815, RO07_14735.
Step 4: 2-Dehydro-3-deoxy-6-phospho-D-gluconate <=> D-Glyceraldehyde 3-phosphate + Pyruvate (R05605, EC 4.1.2.14). Catalysed by 2-dehydro-3-deoxyphosphogluconate aldolase / (4S)-4-hydroxy-2-oxoglutarate aldolase: RO07_12820.

## Reaction sequence 3 (genes listed for only part of it)
Step 1: beta-D-Glucose 6-phosphate => D-Glucono-1,5-lactone 6-phosphate. Reaction R02736 (RO07_14740), as in step 1 of reaction sequence 2. Alternatively: beta-D-Glucose 6-phosphate + NAD+ <=> D-Glucono-1,5-lactone 6-phosphate + NADH + H+ (R10907, EC 1.1.1.363). Catalysed by glucose-6-phosphate 1-dehydrogenase: RO07_14740.
Step 2: D-Glucono-1,5-lactone 6-phosphate => 6-Phospho-D-gluconate. Reaction R02035 (RO07_14745), as in step 2 of reaction sequence 2.
Step 3: 6-Phospho-D-gluconate => D-Ribulose 5-phosphate. Reaction R01528 or R10221. No gene is listed for this step.
Step 4: D-Ribulose 5-phosphate <=> D-Xylulose 5-phosphate. Reaction R01529 (RO07_05765), as in step 4 of reaction sequence 1.
Step 5: From the product of step 3: D-Ribulose 5-phosphate <=> D-Ribose 5-phosphate. Reaction R01056 (RO07_19285), as in step 5 of reaction sequence 1.
Step 6: D-Ribose 5-phosphate + D-Xylulose 5-phosphate <=> Sedoheptulose 7-phosphate + D-Glyceraldehyde 3-phosphate. Reaction R01641 (RO07_05260), as in step 3 of reaction sequence 1.
Step 7: Sedoheptulose 7-phosphate + D-Glyceraldehyde 3-phosphate <=> D-Erythrose 4-phosphate + D-Fructose 6-phosphate. Reaction R08575 (RO07_19280), as in step 2 of reaction sequence 1.
Step 8: D-Erythrose 4-phosphate + D-Xylulose 5-phosphate <=> D-Fructose 6-phosphate + D-Glyceraldehyde 3-phosphate. Reaction R01067 (RO07_05260), as in step 1 of reaction sequence 1.
Step 9: D-Fructose 6-phosphate <=> alpha-D-Glucose 6-phosphate. alpha-D-Glucose 6-phosphate <=> D-Fructose 6-phosphate (R13199, EC 5.3.1.9). Catalysed by glucose-6-phosphate isomerase: RO07_22350.
Step 10: alpha-D-Glucose 6-phosphate <=> beta-D-Glucose 6-phosphate (R02739, EC 5.3.1.9). Catalysed by glucose-6-phosphate isomerase: RO07_22350.

## Further reactions
D-Fructose 1,6-bisphosphate <=> D-Glyceraldehyde 3-phosphate. D-Fructose 1,6-bisphosphate <=> Glycerone phosphate + D-Glyceraldehyde 3-phosphate (R01068, EC 4.1.2.13). Catalysed by fructose-bisphosphate aldolase, class II: RO07_01830.
D-Ribose 5-phosphate <=> 5-Phospho-alpha-D-ribose 1-diphosphate. ATP + D-Ribose 5-phosphate <=> AMP + 5-Phospho-alpha-D-ribose 1-diphosphate (R01049, EC 2.7.6.1). Catalysed by ribose-phosphate pyrophosphokinase: RO07_11160.
2-Dehydro-3-deoxy-D-gluconate => 2-Dehydro-3-deoxy-6-phospho-D-gluconate. ATP + 2-Dehydro-3-deoxy-D-gluconate <=> ADP + 2-Dehydro-3-deoxy-6-phospho-D-gluconate (R01541, EC 2.7.1.45). Catalysed by 2-dehydro-3-deoxygluconokinase: RO07_22910.
D-Fructose 1,6-bisphosphate => D-Fructose 6-phosphate. D-Fructose 1,6-bisphosphate + H2O <=> D-Fructose 6-phosphate + Orthophosphate (R00762, EC 3.1.3.11). Catalysed by fructose-1,6-bisphosphatase I: RO07_00670.
alpha-D-Glucose 6-phosphate <=> beta-D-Fructose 6-phosphate (R02740, EC 5.3.1.9). Catalysed by glucose-6-phosphate isomerase: RO07_22350.
D-Gluconic acid => 6-Phospho-D-gluconate. ATP + D-Gluconic acid <=> ADP + 6-Phospho-D-gluconate (R01737, EC 2.7.1.12). Catalysed by gluconokinase: RO07_12830.
D-Gluconic acid <=> 2-Keto-D-gluconic acid. D-Gluconic acid + NADP+ <=> 2-Keto-D-gluconic acid + NADPH + H+ (R01739, EC 1.1.1.215). Catalysed by glyoxylate/hydroxypyruvate/2-ketogluconate reductase: RO07_12805, RO07_04285.
D-Gluconic acid => 2-Keto-D-gluconic acid. D-Gluconic acid + FAD <=> 2-Keto-D-gluconic acid + FADH2 (R01741, EC 1.1.99.3). Catalysed by gluconate 2-dehydrogenase alpha chain: RO07_17195; gluconate 2-dehydrogenase gamma chain: RO07_17190.
alpha-D-Ribose 1-phosphate <=> D-Ribose 5-phosphate (R01057, EC 5.4.2.2). Catalysed by phosphomannomutase / phosphoglucomutase: RO07_04785.
D-Ribose 1,5-bisphosphate => 5-Phospho-alpha-D-ribose 1-diphosphate. D-Ribose 1,5-bisphosphate + ATP <=> 5-Phospho-alpha-D-ribose 1-diphosphate + ADP (R06836, EC 2.7.4.23). Catalysed by ribose 1,5-bisphosphokinase: RO07_11345.

This pathway is Pentose phosphate pathway - Pandoraea pulmonicola.
KEGG pathway ppul00030
Class: Metabolism > Carbohydrate metabolism

## Modules complete in this genome
PRPP biosynthesis, ribose-5P => PRPP (M00005)
Pentose phosphate pathway, non-oxidative phase, fructose-6P => ribose-5P (M00007)
Entner-Doudoroff pathway, glucose-6P => glyceraldehyde-3P + pyruvate (M00008)
